Organism: Kocuria tytonis. Proteins placed by automatic annotation (unreviewed entries).

Other members. Genes: C1C97_005490 (A0A495ABU0)

Pathway: acetoin degradation (ketone degradation) in Kocuria tytonis.
